EMBL GEMs Flavobacterium frigoris DSM 15719: Pyruvate metabolism
Organism: Flavobacterium frigoris DSM 15719
8 reactions and 10 genes.
The model file names no subsystems; reactions are grouped by the subsystem or pathway that their identifiers have in BiGG, VMH, KEGG or MetaCyc, so a group may be only a fragment of its pathway.

- Acetate + ATP <=> Acetyl phosphate + ADP in the cytosol. Acetate kinase (EC 2.7.2.15), encoded by WP_074721626.1 or WP_074723724.1.
- Acetyl-CoA + Phosphate <=> Acetyl phosphate + CoA in the cytosol. Phosphotransacetylase (EC 2.3.1.8), encoded by WP_074723725.1.
- Acetate + ATP + CoA => Acetyl-CoA + AMP + Diphosphate in the cytosol. Acetyl-CoA synthetase (EC 6.2.1.1), encoded by WP_074720869.1 or WP_074723109.1 or WP_074723315.1.
- Acetate + Succinyl-CoA <=> Acetyl-CoA + Succinate in the cytosol. Succinyl-CoA:acetate CoA transferase (EC 2.8.3.18), encoded by WP_074723330.1.
- FAD + L-Malate => FADH2 + Oxaloacetate in the cytosol. (S)-Malate:(acceptor) oxidoreductase (EC 1.1.5.4), encoded by WP_074722897.1.
- D-Lactate + NAD+ <=> H+ + NADH + Pyruvate in the cytosol. D-lactate dehydrogenase (EC 1.1.1.28), encoded by WP_074723115.1.
- Acetaldehyde + H+ + NADH => Ethanol + NAD+ in the cytosol. Alcohol dehydrogenase  reverse rxn  acetaldehyde   ethanol (EC 1.1.1.71), encoded by WP_074724617.1.
- Ethanol + NAD+ <=> Acetaldehyde + H+ + NADH in the cytosol. Alcohol dehydrogenase (ethanol) (EC 1.1.1.71), encoded by WP_074724617.1.